Carotenoid biosynthesis

Organism: Corymbia citriodora
Source: Plant Reactome R-CCI-1119449; GO: carotenoid biosynthetic process (GO:0016117)

Inferred computationally, by protein orthology, from the curated rice pathway; names of forms and residue numbers follow that pathway's proteins.

Parent pathway: Secondary metabolism

Steps, following the curated links (steps without a link are placed after those that make their inputs):

Reaction 1: Carotene 7,8-desaturase
O2 + hydrogen donor + neurosporene => hydrogen acceptor + trans-lycopene + H2O
Location: plastid stroma
Enzyme or catalyst: Homologues of zeta-carotene desaturase (LOC_OS07G10490.1), 9,9'-di-cis-zeta-carotene desaturase activity (EC 1.3.5.6)
Where:
  trans-lycopene = lycopene
  Homologues of zeta-carotene desaturase (LOC_OS07G10490.1) = any of gene-BT93_H3013, gene-BT93_L1994
Followed by: step 2

Reaction 2: trans-lycopene->gamma-carotene
trans-lycopene => gamma-carotene
Location: plastid stroma
Enzyme or catalyst: gene-BT93_A1924
Followed by: step 3

Reaction 3: gamma-carotene->beta-carotene
gamma-carotene => beta-carotene
Location: plastid stroma
Enzyme or catalyst: gene-BT93_A1924

Reaction 4: zeaxanthin+NAD(P)H+H++O2->antheraxanthin+NAD(P)++H2O
zeaxanthin + NAD(P)H + O2 + H+ => antheraxanthin + NAD(P)+ + H2O
Location: plastid stroma
Where:
  NAD(P)H = any of NADH, NADPH
  NAD(P)+ = any of NAD+, NADP+
Followed by: step 5

Reaction 5: antheraxanthin+NAD(P)H+H++O2->violaxanthin+NAD(P)++H2O
antheraxanthin + NAD(P)H + O2 + H+ => violaxanthin + NAD(P)+ + H2O
Location: plastid stroma
Enzyme or catalyst: Homologues of zeaxanthin epoxidase (LOC_OS04G37619.1), zeaxanthin epoxidase activity (EC 1.14.15.21)
Where:
  violaxanthin = all-trans-violaxanthin
  Homologues of zeaxanthin epoxidase (LOC_OS04G37619.1) = any of gene-BT93_L5665, gene-BT93_L5666
Followed by: step 6

Reaction 6: violaxanthin+L-ascorbate->antheraxanthin+L-dehydro-ascorbate+H2O
violaxanthin + L-ascorbate => antheraxanthin + L-dehydro-ascorbate + H2O
Location: plastid stroma
Enzyme or catalyst: gene-BT93_I0325 [cytosol], violaxanthin de-epoxidase activity (EC 1.23.5.1)
Followed by: step 5

Reaction 7: Geranylgeranyl-diphosphate geranylgeranyltransferase
2 geranylgeranyl diphosphate => prephytoene diphosphate + PPi
Location: plastid stroma
Enzyme or catalyst: Homologues of phytoene synthase (LOC_OS06G51290.1), 15-cis-phytoene synthase activity
Where:
  geranylgeranyl diphosphate = 2-trans,6-trans,10-trans-geranylgeranyl diphosphate
  prephytoene diphosphate = (1R,2R,3R)-prephytoene diphosphate
  Homologues of phytoene synthase (LOC_OS06G51290.1) = any of gene-BT93_H0723, gene-BT93_H0724
Followed by: step 8

Reaction 8: prephytoene diphosphate->phytoene+diphosphate
prephytoene diphosphate => phytoene + PPi
Location: plastid stroma
Enzyme or catalyst: Homologues of phytoene synthase (LOC_OS06G51290.1), 15-cis-phytoene synthase activity
Where:
  phytoene = all-trans-phytoene

Reaction 9: delta-carotene->alpha-carotene
delta-carotene => alpha-carotene
Location: plastid stroma
Enzyme or catalyst: gene-BT93_A1924

Reaction 10: zeinoxanthin+NADPH+O2->lutein+NADP++H2O
zeinoxanthin + O2 + NADPH => lutein + H2O + NADP+
Location: plastid stroma
Enzyme or catalyst: Homologues of epsilon hydroxylase (LOC_OS10G39930.1)
Where:
  Homologues of epsilon hydroxylase (LOC_OS10G39930.1) = any of gene-BT93_A1139, gene-BT93_L2697

Participating genes (10): gene-BT93_A1139, gene-BT93_A1924, gene-BT93_H0723, gene-BT93_H0724, gene-BT93_H3013, gene-BT93_I0325, gene-BT93_L1994, gene-BT93_L2697, gene-BT93_L5665, gene-BT93_L5666